Organism: Rattus norvegicus (translated from human by orthology)
Evidence: text mining, prediction, high-throughput screens or automatic expansion of pathway diagrams; not curated as such by hand

Text-mined or predicted regulation:
- Transcription factors without a cited paper, each regulates transcription of [this gene product]: A0A8I5ZMQ8, A6IHU9, Egr1, Esr1, Ets1, Mitf, Tfap2c [PAZAR, DoRothEA confidence D]; A6JCE7, Foxk2, Srebf2 [ReMap, DoRothEA confidence D]; Tead4 [ARACNe-GTEx, KEGG, DoRothEA confidence D]; Thap1 [JASPAR, ReMap, DoRothEA confidence C]

Target: A6JUW2
Identifier: A6JUW2